CTP biosynthesis via de novo pathway in Thermocatellispora tengchongensis

Class: Pyrimidine metabolism. Proteins placed by automatic annotation (unreviewed entries).

Sub-pathway: UDP from UMP (UMPK route)
Step 1 of 1: UMP kinase (EC 2.7.4.22). Genes: pyrH (HNP84_008033, A0A840PKZ1)
  UMP + ATP = UDP + ADP [RHEA:24400]

Sub-pathway: CTP from UDP
Step 2 of 2: CTP synthase (glutamine hydrolyzing) (EC 6.3.4.2). Genes: pyrG (HNP84_001530, A0A840P3J2)
  UTP + L-glutamine + ATP + H2O = CTP + L-glutamate + ADP + phosphate + 2 H(+) [RHEA:26426]
  UTP + NH4(+) + ATP = CTP + ADP + phosphate + 2 H(+) [RHEA:16597]
  L-glutamine + H2O = L-glutamate + NH4(+) [RHEA:15889]
